Polypeptide chain elongation in Paraburkholderia polaris

Class: Protein biosynthesis. Proteins placed by automatic annotation (unreviewed entries).

Other members. Genes: efp (HHL24_12210, A0A848IGD6)
